One subsystem of EMBL GEMs Roseivivax jejudonensis CECT 8625, a genome-scale metabolic model of Roseivivax jejudonensis CECT 8625: 126 reactions and 16 genes.
The model file names no subsystems; reactions are grouped by the subsystem or pathway that their identifiers have in BiGG, VMH, KEGG or MetaCyc, so a group may be only a fragment of its pathway.

1. Acyl-(acyl carrier protein):phosphate acyltransferase (C12:0)
   Dodecanoyl-ACP (n-C12:0ACP) + H+ + Phosphate → Acyl carrier protein + Dodecanoly-phosphate (n-C12:0)  (cytosol)
   Genes: WP_085790994.1 or (WP_085790994.1 and WP_085791084.1)

2. Acyl-phosphate:glycerol-3-phosphate acyltransferase (C12:0)
   Dodecanoly-phosphate (n-C12:0) + Glycerol 3-phosphate → 1-dodecanoyl-sn-glycerol 3-phosphate + H+ + Phosphate  (cytosol)
   Genes: WP_085792024.1

3. 1-tetradecanoyl-sn-glycerol 3-phosphate O-acyltransferase (n-C12:0), EC 2.3.1.51
   1-dodecanoyl-sn-glycerol 3-phosphate + Dodecanoyl-ACP (n-C12:0ACP) → Acyl carrier protein + 1,2-didodecanoyl-sn-glycerol 3-phosphate  (cytosol)

4. CDP-diacylglycerol synthetase (n-C12:0), EC 2.7.7.41
   CTP + H+ + 1,2-didodecanoyl-sn-glycerol 3-phosphate → CDP-1,2-didodecanoylglycerol + Diphosphate  (cytosol)
   Genes: WP_085791149.1

5. Phosphatidylglycerol synthase (n-C12:0), EC 2.7.8.5
   CDP-1,2-didodecanoylglycerol + Glycerol 3-phosphate → CMP + H+ + Phosphatidylglycerophosphate (didodecanoyl, n-C12:0)  (cytosol)
   Genes: WP_085790523.1

6. Phosphatidylglycerol phosphate phosphatase (n-C14:0), EC 3.1.3.27
   H2O + Phosphatidylglycerophosphate (didodecanoyl, n-C12:0) → Phosphatidylglycerol (didodecanoyl, n-C12:0) + Phosphate  (cytosol)
   Genes: WP_085791435.1

7. Phosphatidylserine syntase (n-C12:0), EC 2.7.8.8
   CDP-1,2-didodecanoylglycerol + L-Serine → CMP + H+ + Phosphatidylserine (didodecanoyl, n-C12:0)  (cytosol)
   Genes: WP_085790723.1

8. Phosphatidylserine decarboxylase (n-C12:0), EC 4.1.1.65
   H+ + Phosphatidylserine (didodecanoyl, n-C12:0) → CO2 + Phosphatidylethanolamine (didodecanoyl, n-C12:0)  (cytosol)

9. Acylphosphatase (C12:0)
   Dodecanoly-phosphate (n-C12:0) + H2O → Dodecanoate (n-C12:0) + 2 H+ + Phosphate  (cytosol)
   Genes: WP_085792083.1

10. Acyl-(acyl carrier protein):phosphate acyltransferase (C14:0)
   H+ + Myristoyl-ACP (n-C14:0ACP) + Phosphate → Acyl carrier protein + Tetradecanoyl-phosphate (n-C14:0)  (cytosol)
   Genes: WP_085790994.1 or (WP_085790994.1 and WP_085791084.1)

11. Acyl-phosphate:glycerol-3-phosphate acyltransferase (C14:0)
   Glycerol 3-phosphate + Tetradecanoyl-phosphate (n-C14:0) → 1-tetradecanoyl-sn-glycerol 3-phosphate + H+ + Phosphate  (cytosol)
   Genes: WP_085792024.1

12. 1-tetradecanoyl-sn-glycerol 3-phosphate O-acyltransferase (n-C14:0), EC 2.3.1.51
   1-tetradecanoyl-sn-glycerol 3-phosphate + Myristoyl-ACP (n-C14:0ACP) → Acyl carrier protein + 1,2-ditetradecanoyl-sn-glycerol 3-phosphate  (cytosol)

13. CDP-diacylglycerol synthetase (n-C14:0), EC 2.7.7.41
   CTP + H+ + 1,2-ditetradecanoyl-sn-glycerol 3-phosphate → CDP-1,2-ditetradecanoylglycerol + Diphosphate  (cytosol)
   Genes: WP_085791149.1

14. Phosphatidylglycerol synthase (n-C14:0)
   CDP-1,2-ditetradecanoylglycerol + Glycerol 3-phosphate → CMP + H+ + Phosphatidylglycerophosphate (ditetradecanoyl, n-C14:0)  (cytosol)
   Genes: WP_085790523.1

15. Phosphatidylglycerol phosphate phosphatase (n-C14:0)
   H2O + Phosphatidylglycerophosphate (ditetradecanoyl, n-C14:0) → Phosphatidylglycerol (ditetradecanoyl, n-C14:0) + Phosphate  (cytosol)
   Genes: WP_085791435.1

16. Phosphatidylserine syntase (n-C14:0)
   CDP-1,2-ditetradecanoylglycerol + L-Serine → CMP + H+ + Phosphatidylserine (ditetradecanoyl, n-C14:0)  (cytosol)
   Genes: WP_085790723.1

17. Phosphatidylserine decarboxylase (n-C14:0)
   H+ + Phosphatidylserine (ditetradecanoyl, n-C14:0) → CO2 + Phosphatidylethanolamine (ditetradecanoyl, n-C14:0)  (cytosol)

18. Acylphosphatase (C14:0)
   H2O + Tetradecanoyl-phosphate (n-C14:0) → 2 H+ + Phosphate + Tetradecanoate (n-C14:0)  (cytosol)
   Genes: WP_085792083.1

19. Acyl-(acyl carrier protein):phosphate acyltransferase (C14:1)
   H+ + Phosphate + Cis-tetradec-7-enoyl-[acyl-carrier protein] (n-C14:1) → Acyl carrier protein + Tetradecanoyl-phosphate (n-C14:1)  (cytosol)
   Genes: WP_085790994.1 or (WP_085790994.1 and WP_085791084.1)

20. Acyl-phosphate:glycerol-3-phosphate acyltransferase (C14:1)
   Glycerol 3-phosphate + Tetradecanoyl-phosphate (n-C14:1) → 1-tetradec-7-enoyl-sn-glycerol 3-phosphate + H+ + Phosphate  (cytosol)
   Genes: WP_085792024.1

21. 1-tetradec-7-enoyl-sn-glycerol 3-phosphate O-acyltransferase (n-C14:1), EC 2.3.1.51
   1-tetradec-7-enoyl-sn-glycerol 3-phosphate + Cis-tetradec-7-enoyl-[acyl-carrier protein] (n-C14:1) → Acyl carrier protein + 1,2-ditetradec-7-enoyl-sn-glycerol 3-phosphate  (cytosol)

22. CDP-diacylglycerol synthetase (n-C14:1), EC 2.7.7.41
   CTP + H+ + 1,2-ditetradec-7-enoyl-sn-glycerol 3-phosphate → CDP-1,2-ditetradec-7-enoylglycerol + Diphosphate  (cytosol)
   Genes: WP_085791149.1

23. Phosphatidylglycerol synthase (n-C14:1)
   CDP-1,2-ditetradec-7-enoylglycerol + Glycerol 3-phosphate → CMP + H+ + Phosphatidylglycerophosphate (ditetradec-7-enoyl, n-C14:1)  (cytosol)
   Genes: WP_085790523.1

24. Phosphatidylglycerol phosphate phosphatase (n-C14:1)
   H2O + Phosphatidylglycerophosphate (ditetradec-7-enoyl, n-C14:1) → Phosphatidylglycerol (ditetradec-7-enoyl, n-C14:1) + Phosphate  (cytosol)
   Genes: WP_085791435.1

25. Acylphosphatase (C14:1)
   H2O + Tetradecanoyl-phosphate (n-C14:1) → 2 H+ + Phosphate + Tetradecenoate (n-C14:1)  (cytosol)
   Genes: WP_085792083.1

26. 2-acyl-glycerophospho-ethanolamine acyltransferase (n-C14:1)
   2-Acyl-sn-glycero-3-phosphoethanolamine (n-C14:1) + ATP + Tetradecenoate (n-C14:1) → AMP + Phosphatidylethanolamine (ditetradec-7-enoyl, n-C14:1) + Diphosphate  (cytosol)

27. Acyl-(acyl carrier protein):phosphate acyltransferase (C16:0)
   H+ + Palmitoyl-ACP (n-C16:0ACP) + Phosphate → Acyl carrier protein + Hexadecanoyl-phosphate (n-C16:0)  (cytosol)
   Genes: WP_085790994.1 or (WP_085790994.1 and WP_085791084.1)

28. Acyl-phosphate:glycerol-3-phosphate acyltransferase (C16:0)
   Glycerol 3-phosphate + Hexadecanoyl-phosphate (n-C16:0) → 1-hexadecanoyl-sn-glycerol 3-phosphate + H+ + Phosphate  (cytosol)
   Genes: WP_085792024.1

29. 1-hexadecanoyl-sn-glycerol 3-phosphate O-acyltransferase (n-C16:0), EC 2.3.1.51
   1-hexadecanoyl-sn-glycerol 3-phosphate + Palmitoyl-ACP (n-C16:0ACP) → Acyl carrier protein + 1,2-dihexadecanoyl-sn-glycerol 3-phosphate  (cytosol)

30. CDP-diacylglycerol synthetase (n-C16:0), EC 2.7.7.41
   CTP + H+ + 1,2-dihexadecanoyl-sn-glycerol 3-phosphate → CDP-1,2-dihexadecanoylglycerol + Diphosphate  (cytosol)
   Genes: WP_085791149.1

31. Phosphatidylglycerol synthase (n-C16:0), EC 2.7.8.5
   CDP-1,2-dihexadecanoylglycerol + Glycerol 3-phosphate → CMP + H+ + Phosphatidylglycerophosphate (dihexadecanoyl, n-C16:0)  (cytosol)
   Genes: WP_085790523.1

32. Phosphatidylglycerol phosphate phosphatase (n-C16:0), EC 3.1.3.27
   H2O + Phosphatidylglycerophosphate (dihexadecanoyl, n-C16:0) → Phosphatidylglycerol (dihexadecanoyl, n-C16:0) + Phosphate  (cytosol)
   Genes: WP_085791435.1

33. Phosphatidylserine syntase (n-C16:0), EC 2.7.8.8
   CDP-1,2-dihexadecanoylglycerol + L-Serine → CMP + H+ + Phosphatidylserine (dihexadecanoyl, n-C16:0)  (cytosol)
   Genes: WP_085790723.1

34. Phosphatidylserine decarboxylase (n-C16:0), EC 4.1.1.65
   H+ + Phosphatidylserine (dihexadecanoyl, n-C16:0) → CO2 + Phosphatidylethanolamine (dihexadecanoyl, n-C16:0)  (cytosol)

35. Acylphosphatase (C16:0)
   H2O + Hexadecanoyl-phosphate (n-C16:0) → 2 H+ + Hexadecanoate (n-C16:0) + Phosphate  (cytosol)
   Genes: WP_085792083.1

36. Acyl-(acyl carrier protein):phosphate acyltransferase (C16:1)
   H+ + Cis-hexadec-9-enoyl-[acyl-carrier protein] (n-C16:1) + Phosphate → Acyl carrier protein + Hexadecanoyl-phosphate (n-C16:1)  (cytosol)
   Genes: WP_085790994.1 or (WP_085790994.1 and WP_085791084.1)

37. Acyl-phosphate:glycerol-3-phosphate acyltransferase (C16:1)
   Glycerol 3-phosphate + Hexadecanoyl-phosphate (n-C16:1) → 1-hexadec-9-enoyl-sn-glycerol 3-phosphate + H+ + Phosphate  (cytosol)
   Genes: WP_085792024.1

38. 1-hexadec-7-enoyl-sn-glycerol 3-phosphate O-acyltransferase (n-C16:1), EC 2.3.1.51
   1-hexadec-9-enoyl-sn-glycerol 3-phosphate + Cis-hexadec-9-enoyl-[acyl-carrier protein] (n-C16:1) → Acyl carrier protein + 1,2-dihexadec-9-enoyl-sn-glycerol 3-phosphate  (cytosol)

39. CDP-diacylglycerol synthetase (n-C16:1), EC 2.7.7.41
   CTP + H+ + 1,2-dihexadec-9-enoyl-sn-glycerol 3-phosphate → CDP-1,2-dihexadec-9-enoylglycerol + Diphosphate  (cytosol)
   Genes: WP_085791149.1

40. Phosphatidylglycerol synthase (n-C16:1), EC 2.7.8.5
   CDP-1,2-dihexadec-9-enoylglycerol + Glycerol 3-phosphate → CMP + H+ + Phosphatidylglycerophosphate (dihexadec-9-enoyl, n-C16:1)  (cytosol)
   Genes: WP_085790523.1

41. Phosphatidylglycerol phosphate phosphatase (n-C16:1), EC 3.1.3.27
   H2O + Phosphatidylglycerophosphate (dihexadec-9-enoyl, n-C16:1) → Phosphatidylglycerol (dihexadec-9-enoyl, n-C16:1) + Phosphate  (cytosol)
   Genes: WP_085791435.1

42. Phosphatidylserine syntase (n-C16:1), EC 2.7.8.8
   CDP-1,2-dihexadec-9-enoylglycerol + L-Serine → CMP + H+ + Phosphatidylserine (dihexadec-9-enoyl, n-C16:1)  (cytosol)
   Genes: WP_085790723.1

43. Phosphatidylserine decarboxylase (n-C16:1), EC 4.1.1.65
   H+ + Phosphatidylserine (dihexadec-9-enoyl, n-C16:1) → CO2 + Phosphatidylethanolamine (dihexadec-9enoyl, n-C16:1)  (cytosol)

44. Acylphosphatase (C16:1)
   H2O + Hexadecanoyl-phosphate (n-C16:1) → 2 H+ + Hexadecenoate (n-C16:1) + Phosphate  (cytosol)
   Genes: WP_085792083.1

45. Acyl-(acyl carrier protein):phosphate acyltransferase (C18:0)
   H+ + Octadecanoyl-ACP (n-C18:0ACP) + Phosphate → Acyl carrier protein + Octadecanoyl-phosphate (n-C18:0)  (cytosol)
   Genes: WP_085790994.1 or (WP_085790994.1 and WP_085791084.1)

46. Acyl-phosphate:glycerol-3-phosphate acyltransferase (C18:0)
   Glycerol 3-phosphate + Octadecanoyl-phosphate (n-C18:0) → 1-octadecanoyl-sn-glycerol 3-phosphate + H+ + Phosphate  (cytosol)
   Genes: WP_085792024.1

47. 1-octadecanoyl-sn-glycerol 3-phosphate O-acyltransferase (n-C18:0), EC 2.3.1.51
   1-octadecanoyl-sn-glycerol 3-phosphate + Octadecanoyl-ACP (n-C18:0ACP) → Acyl carrier protein + 1,2-dioctadecanoyl-sn-glycerol 3-phosphate  (cytosol)

48. CDP-diacylglycerol synthetase (n-C18:0), EC 2.7.7.41
   CTP + H+ + 1,2-dioctadecanoyl-sn-glycerol 3-phosphate → CDP-1,2-dioctadecanoylglycerol + Diphosphate  (cytosol)
   Genes: WP_085791149.1

49. Phosphatidylglycerol synthase (n-C18:0), EC 2.7.8.5
   CDP-1,2-dioctadecanoylglycerol + Glycerol 3-phosphate → CMP + H+ + Phosphatidylglycerophosphate (dioctadecanoyl, n-C18:0)  (cytosol)
   Genes: WP_085790523.1

50. Phosphatidylglycerol phosphate phosphatase (n-C18:0), EC 3.1.3.27
   H2O + Phosphatidylglycerophosphate (dioctadecanoyl, n-C18:0) → Phosphatidylglycerol (dioctadecanoyl, n-C18:0) + Phosphate  (cytosol)
   Genes: WP_085791435.1

51. Phosphatidylserine syntase (n-C18:0), EC 2.7.8.8
   CDP-1,2-dioctadecanoylglycerol + L-Serine → CMP + H+ + Phosphatidylserine (dioctadecanoyl, n-C18:0)  (cytosol)
   Genes: WP_085790723.1

52. Phosphatidylserine decarboxylase (n-C18:0), EC 4.1.1.65
   H+ + Phosphatidylserine (dioctadecanoyl, n-C18:0) → CO2 + Phosphatidylethanolamine (dioctadecanoyl, n-C18:0)  (cytosol)

53. Acylphosphatase (C18:0)
   H2O + Octadecanoyl-phosphate (n-C18:0) → 2 H+ + Octadecanoate (n-C18:0) + Phosphate  (cytosol)
   Genes: WP_085792083.1

54. Acyl-(acyl carrier protein):phosphate acyltransferase (C18:1)
   H+ + Cis-octadec-11-enoyl-[acyl-carrier protein] (n-C18:1) + Phosphate → Acyl carrier protein + Octadecanoyl-phosphate (n-C18:1)  (cytosol)
   Genes: WP_085790994.1 or (WP_085790994.1 and WP_085791084.1)

55. Acyl-phosphate:glycerol-3-phosphate acyltransferase (C18:1)
   Glycerol 3-phosphate + Octadecanoyl-phosphate (n-C18:1) → 1-octadec-11-enoyl-sn-glycerol 3-phosphate + H+ + Phosphate  (cytosol)
   Genes: WP_085792024.1

56. 1-octadec-7-enoyl-sn-glycerol 3-phosphate O-acyltransferase (n-C18:1), EC 2.3.1.51
   1-octadec-11-enoyl-sn-glycerol 3-phosphate + Cis-octadec-11-enoyl-[acyl-carrier protein] (n-C18:1) → Acyl carrier protein + 1,2-dioctadec-11-enoyl-sn-glycerol 3-phosphate  (cytosol)

57. CDP-diacylglycerol synthetase (n-C18:1), EC 2.7.7.41
   CTP + H+ + 1,2-dioctadec-11-enoyl-sn-glycerol 3-phosphate → CDP-1,2-dioctadec-11-enoylglycerol + Diphosphate  (cytosol)
   Genes: WP_085791149.1

58. Phosphatidylglycerol synthase (n-C18:1), EC 2.7.8.5
   CDP-1,2-dioctadec-11-enoylglycerol + Glycerol 3-phosphate → CMP + H+ + Phosphatidylglycerophosphate (dioctadec-11-enoyl, n-C18:1)  (cytosol)
   Genes: WP_085790523.1

59. Phosphatidylglycerol phosphate phosphatase (n-C18:1), EC 3.1.3.27
   H2O + Phosphatidylglycerophosphate (dioctadec-11-enoyl, n-C18:1) → Phosphatidylglycerol (dioctadec-11-enoyl, n-C18:1) + Phosphate  (cytosol)
   Genes: WP_085791435.1

60. Phosphatidylserine syntase (n-C18:1), EC 2.7.8.8
   CDP-1,2-dioctadec-11-enoylglycerol + L-Serine → CMP + H+ + Phosphatidylserine (dioctadec-11-enoyl, n-C18:1)  (cytosol)
   Genes: WP_085790723.1

61. Phosphatidylserine decarboxylase (n-C18:1), EC 4.1.1.65
   H+ + Phosphatidylserine (dioctadec-11-enoyl, n-C18:1) → CO2 + Phosphatidylethanolamine (dioctadec-11-enoyl, n-C18:1)  (cytosol)

62. Acylphosphatase (C18:1)
   H2O + Octadecanoyl-phosphate (n-C18:1) → 2 H+ + Octadecenoate (n-C18:1) + Phosphate  (cytosol)
   Genes: WP_085792083.1

63. Diacylglycerol kinase (n-C14:1)
   1,2-Diacyl-sn-glycerol (ditetradec-7-enoyl, n-C14:1) + ATP → ADP + H+ + 1,2-ditetradec-7-enoyl-sn-glycerol 3-phosphate  (cytosol)

64. Diacylglycerol kinase (n-C16:1)
   1,2-Diacyl-sn-glycerol (dihexadec-9-enoyl, n-C16:1) + ATP → ADP + H+ + 1,2-dihexadec-9-enoyl-sn-glycerol 3-phosphate  (cytosol)

65. Diacylglycerol kinase (n-C18:1)
   1,2-Diacyl-sn-glycerol (dioctadec-11-enoyl, n-C18:1) + ATP → ADP + H+ + 1,2-dioctadec-11-enoyl-sn-glycerol 3-phosphate  (cytosol)

66. Lysophospholipase L2 (2-acylglycerophosphotidate, n-C18:0), EC 3.1.1.5
   2-octadecanoyl-sn-glycerol 3-phosphate + H2O → Glycerol 3-phosphate + 2 H+ + Octadecanoate (n-C18:0)  (cytosol)
   Genes: WP_085793642.1

67. Glycerol-3-phosphate acyltransferase (C12:0), EC 2.3.1.15
   Dodecanoyl-ACP (n-C12:0ACP) + Glycerol 3-phosphate → 1-dodecanoyl-sn-glycerol 3-phosphate + Acyl carrier protein  (cytosol)
   Genes: WP_085792688.1

68. Glycerol-3-phosphate acyltransferase (C16:0), EC 2.3.1.15
   Glycerol 3-phosphate + Palmitoyl-ACP (n-C16:0ACP) → 1-hexadecanoyl-sn-glycerol 3-phosphate + Acyl carrier protein  (cytosol)
   Genes: WP_085792688.1

69. Glycerol-3-phosphate acyltransferase (C16:1), EC 2.3.1.15
   Glycerol 3-phosphate + Cis-hexadec-9-enoyl-[acyl-carrier protein] (n-C16:1) → 1-hexadec-9-enoyl-sn-glycerol 3-phosphate + Acyl carrier protein  (cytosol)
   Genes: WP_085792688.1

70. Glycerol-3-phosphate acyltransferase (C18:0), EC 2.3.1.15
   Glycerol 3-phosphate + Octadecanoyl-ACP (n-C18:0ACP) → 1-octadecanoyl-sn-glycerol 3-phosphate + Acyl carrier protein  (cytosol)
   Genes: WP_085792688.1

71. Glycerol-3-phosphate acyltransferase (C18:1), EC 2.3.1.15
   Glycerol 3-phosphate + Cis-octadec-11-enoyl-[acyl-carrier protein] (n-C18:1) → 1-octadec-11-enoyl-sn-glycerol 3-phosphate + Acyl carrier protein  (cytosol)
   Genes: WP_085792688.1

72. Glycerol-3-phosphate dehydrogenase (NAD), EC 1.1.1.94
   Glycerol 3-phosphate + Nicotinamide adenine dinucleotide ⇌ Dihydroxyacetone phosphate + H+ + Nicotinamide adenine dinucleotide - reduced  (cytosol)
   Genes: WP_085790871.1 or WP_085791479.1

73. Glycerol-3-phosphate dehydrogenase (NADP), EC 1.1.1.94
   Dihydroxyacetone phosphate + H+ + Nicotinamide adenine dinucleotide phosphate - reduced → Glycerol 3-phosphate + Nicotinamide adenine dinucleotide phosphate  (cytosol)
   Genes: WP_085790871.1

74. Lysophospholipase L2 (2-acylglycerophosphotidate, n-C18:1)
   2-octadec-11-enoyl-sn-glycerol 3-phosphate + H2O → Glycerol 3-phosphate + 2 H+ + Octadecenoate (n-C18:1)  (cytosol)
   Genes: WP_085793642.1

75. Lysophospholipase L2 (2-acylglycerophosphoethanolamine, n-C18:0), EC 3.1.1.5
   2-Acyl-sn-glycero-3-phosphoethanolamine (n-C18:0) + H2O → Sn-Glycero-3-phosphoethanolamine + H+ + Octadecanoate (n-C18:0)  (cytosol)
   Genes: WP_085793642.1

76. Glycerophosphodiester phosphodiesterase (Glycerophosphoethanolamine), EC 3.1.4.46
   Sn-Glycero-3-phosphoethanolamine + H2O → Ethanolamine + Glycerol 3-phosphate + H+  (cytosol)
   Genes: WP_085790379.1

77. Phosphatidylglycerol phosphate phosphatase (periplasm, n-C14:0), EC 3.1.3.27
   H2O + Phosphatidylglycerophosphate (didodecanoyl, n-C12:0) → Phosphatidylglycerol (didodecanoyl, n-C12:0) + Phosphate  (periplasm)
   Genes: WP_085791435.1

78. Cardiolipin synthase (periplasmic, n-C12:0)
   2 Phosphatidylglycerol (didodecanoyl, n-C12:0) ⇌ Cardiolipin (tetradodecanoyl, n-C12:0) + Glycerol  (periplasm)
   Genes: WP_085790224.1 or WP_085791947.1

79. Cardiolipin hydrolase (periplasm, n-C12:0)
   Cardiolipin (tetradodecanoyl, n-C12:0) + H2O → H+ + 1,2-didodecanoyl-sn-glycerol 3-phosphate + Phosphatidylglycerol (didodecanoyl, n-C12:0)  (periplasm)

80. Phospholipase A2 (phosphatidate, n-C12:0) (periplasm), EC 3.1.1.4
   H2O + 1,2-didodecanoyl-sn-glycerol 3-phosphate → 1-dodecanoyl-sn-glycerol 3-phosphate + Dodecanoate (n-C12:0) + H+  (periplasm)

81. Lysophospholipase L1 (2-acylglycerophosphotidate, n-C12:0) (periplasm), EC 3.1.1.5
   1-dodecanoyl-sn-glycerol 3-phosphate + H2O → Dodecanoate (n-C12:0) + Glycerol 3-phosphate + H+  (periplasm)
   Genes: WP_085792327.1

82. Cardiolipin synthase (periplasmic, n-C14:0)
   2 Phosphatidylglycerol (ditetradecanoyl, n-C14:0) ⇌ Cardiolipin (tetratetradecanoyl, n-C14:0) + Glycerol  (periplasm)
   Genes: WP_085790224.1

83. Cardiolipin hydrolase (periplasm, n-C14:0)
   Cardiolipin (tetratetradecanoyl, n-C14:0) + H2O → H+ + 1,2-ditetradecanoyl-sn-glycerol 3-phosphate + Phosphatidylglycerol (ditetradecanoyl, n-C14:0)  (periplasm)

84. Phospholipase A2 (phosphatidate, n-C14:0) (periplasm), EC 3.1.1.4
   H2O + 1,2-ditetradecanoyl-sn-glycerol 3-phosphate → 1-tetradecanoyl-sn-glycerol 3-phosphate + H+ + Tetradecanoate (n-C14:0)  (periplasm)

85. Lysophospholipase L1 (2-acylglycerophosphotidate, n-C14:0) (periplasm), EC 3.1.1.5
   1-tetradecanoyl-sn-glycerol 3-phosphate + H2O → Glycerol 3-phosphate + H+ + Tetradecanoate (n-C14:0)  (periplasm)
   Genes: WP_085792327.1

86. Cardiolipin synthase (periplasmic, n-C14:1)
   2 Phosphatidylglycerol (ditetradec-7-enoyl, n-C14:1) ⇌ Cardiolipin (tetratetradec-7-enoyl, n-C14:1) + Glycerol  (periplasm)
   Genes: WP_085790224.1

87. Cardiolipin hydrolase (periplasm, n-C14:1)
   Cardiolipin (tetratetradec-7-enoyl, n-C14:1) + H2O → H+ + 1,2-ditetradec-7-enoyl-sn-glycerol 3-phosphate + Phosphatidylglycerol (ditetradec-7-enoyl, n-C14:1)  (periplasm)

88. Phosphatidate phosphatase (periplasmic, n-C14:1)
   H2O + 1,2-ditetradec-7-enoyl-sn-glycerol 3-phosphate → 1,2-Diacyl-sn-glycerol (ditetradec-7-enoyl, n-C14:1) + Phosphate  (periplasm)

89. Phospholipase A2 (phosphatidate, n-C14:1) (periplasm), EC 3.1.1.4
   H2O + 1,2-ditetradec-7-enoyl-sn-glycerol 3-phosphate → 1-tetradec-7-enoyl-sn-glycerol 3-phosphate + H+ + Tetradecenoate (n-C14:1)  (periplasm)

90. Lysophospholipase L1 (2-acylglycerophosphotidate, n-C14:1) (periplasm), EC 3.1.1.5
   1-tetradec-7-enoyl-sn-glycerol 3-phosphate + H2O → Glycerol 3-phosphate + H+ + Tetradecenoate (n-C14:1)  (periplasm)
   Genes: WP_085792327.1

91. Cardiolipin synthase (periplasmic, n-C16:0)
   2 Phosphatidylglycerol (dihexadecanoyl, n-C16:0) ⇌ Cardiolipin (tetrahexadecanoyl, n-C16:0) + Glycerol  (periplasm)
   Genes: WP_085790224.1 or WP_085791947.1

92. Cardiolipin hydrolase (periplasm, n-C16:0)
   Cardiolipin (tetrahexadecanoyl, n-C16:0) + H2O → H+ + 1,2-dihexadecanoyl-sn-glycerol 3-phosphate + Phosphatidylglycerol (dihexadecanoyl, n-C16:0)  (periplasm)

93. Phospholipase A2 (phosphatidate, n-C16:0) (periplasm), EC 3.1.1.4
   H2O + 1,2-dihexadecanoyl-sn-glycerol 3-phosphate → 1-hexadecanoyl-sn-glycerol 3-phosphate + H+ + Hexadecanoate (n-C16:0)  (periplasm)

94. Lysophospholipase L1 (2-acylglycerophosphotidate, n-C16:0) (periplasm), EC 3.1.1.5
   1-hexadecanoyl-sn-glycerol 3-phosphate + H2O → Glycerol 3-phosphate + H+ + Hexadecanoate (n-C16:0)  (periplasm)
   Genes: WP_085792327.1

95. Cardiolipin synthase (periplasmic, n-C16:1)
   2 Phosphatidylglycerol (dihexadec-9-enoyl, n-C16:1) ⇌ Cardiolipin (tetrahexadec-9-enoyl, n-C16:1) + Glycerol  (periplasm)
   Genes: WP_085790224.1 or WP_085791947.1

96. Cardiolipin hydrolase (periplasm, n-C16:1)
   Cardiolipin (tetrahexadec-9-enoyl, n-C16:1) + H2O → H+ + 1,2-dihexadec-9-enoyl-sn-glycerol 3-phosphate + Phosphatidylglycerol (dihexadec-9-enoyl, n-C16:1)  (periplasm)

97. Phosphatidate phosphatase (periplasmic, n-C16:1)
   H2O + 1,2-dihexadec-9-enoyl-sn-glycerol 3-phosphate → 1,2-Diacyl-sn-glycerol (dihexadec-9-enoyl, n-C16:1) + Phosphate  (periplasm)

98. Phospholipase A2 (phosphatidate, n-C16:1) (periplasm)
   H2O + 1,2-dihexadec-9-enoyl-sn-glycerol 3-phosphate → 1-hexadec-9-enoyl-sn-glycerol 3-phosphate + H+ + Hexadecenoate (n-C16:1)  (periplasm)

99. Lysophospholipase L1 (2-acylglycerophosphotidate, n-C16:1) (periplasm)
   1-hexadec-9-enoyl-sn-glycerol 3-phosphate + H2O → Glycerol 3-phosphate + H+ + Hexadecenoate (n-C16:1)  (periplasm)
   Genes: WP_085792327.1

100. Cardiolipin synthase (periplasmic, n-C18:0)
   2 Phosphatidylglycerol (dioctadecanoyl, n-C18:0) ⇌ Cardiolipin (tetraoctadecanoyl, n-C18:0) + Glycerol  (periplasm)
   Genes: WP_085790224.1 or WP_085791947.1

101. Cardiolipin hydrolase (periplasm, n-C18:0)
   Cardiolipin (tetraoctadecanoyl, n-C18:0) + H2O → H+ + 1,2-dioctadecanoyl-sn-glycerol 3-phosphate + Phosphatidylglycerol (dioctadecanoyl, n-C18:0)  (periplasm)

102. Phospholipase A1 (phosphatidate, n-C18:0) (periplasm), EC 3.1.1.32
   H2O + 1,2-dioctadecanoyl-sn-glycerol 3-phosphate → 2-octadecanoyl-sn-glycerol 3-phosphate + Octadecanoate (n-C18:0)  (periplasm)

103. Phospholipase A2 (phosphatidate, n-C18:0) (periplasm), EC 3.1.1.4
   H2O + 1,2-dioctadecanoyl-sn-glycerol 3-phosphate → 1-octadecanoyl-sn-glycerol 3-phosphate + H+ + Octadecanoate (n-C18:0)  (periplasm)

104. Lysophospholipase L1 (2-acylglycerophosphotidate, n-C18:0) (periplasm), EC 3.1.1.5
   1-octadecanoyl-sn-glycerol 3-phosphate + H2O → Glycerol 3-phosphate + H+ + Octadecanoate (n-C18:0)  (periplasm)
   Genes: WP_085792327.1

105. Cardiolipin synthase (periplasmic, n-C18:1)
   2 Phosphatidylglycerol (dioctadec-11-enoyl, n-C18:1) ⇌ Cardiolipin (tetraoctadec-11-enoyl, n-C18:1) + Glycerol  (periplasm)
   Genes: WP_085790224.1 or WP_085791947.1

106. Cardiolipin hydrolase (periplasm, n-C18:1)
   Cardiolipin (tetraoctadec-11-enoyl, n-C18:1) + H2O → H+ + 1,2-dioctadec-11-enoyl-sn-glycerol 3-phosphate + Phosphatidylglycerol (dioctadec-11-enoyl, n-C18:1)  (periplasm)

107. Phosphatidate phosphatase (periplasmic, n-C18:1)
   H2O + 1,2-dioctadec-11-enoyl-sn-glycerol 3-phosphate → 1,2-Diacyl-sn-glycerol (dioctadec-11-enoyl, n-C18:1) + Phosphate  (periplasm)

108. Phospholipase A1 (phosphatidate, n-C18:1) (periplasm)
   H2O + 1,2-dioctadec-11-enoyl-sn-glycerol 3-phosphate → 2-octadec-11-enoyl-sn-glycerol 3-phosphate + Octadecenoate (n-C18:1)  (periplasm)

109. Phospholipase A2 (phosphatidate, n-C18:1) (periplasm)
   H2O + 1,2-dioctadec-11-enoyl-sn-glycerol 3-phosphate → 1-octadec-11-enoyl-sn-glycerol 3-phosphate + H+ + Octadecenoate (n-C18:1)  (periplasm)

110. Lysophospholipase L1 (2-acylglycerophosphotidate, n-C18:1) (periplasm)
   1-octadec-11-enoyl-sn-glycerol 3-phosphate + H2O → Glycerol 3-phosphate + H+ + Octadecenoate (n-C18:1)  (periplasm)
   Genes: WP_085792327.1

111. Phosphatidylglycerol phosphate phosphatase (periplasm, n-C14:0)
   H2O + Phosphatidylglycerophosphate (ditetradecanoyl, n-C14:0) → Phosphatidylglycerol (ditetradecanoyl, n-C14:0) + Phosphate  (periplasm)
   Genes: WP_085791435.1

112. Phosphatidylglycerol phosphate phosphatase (periplasm, n-C14:1)
   H2O + Phosphatidylglycerophosphate (ditetradec-7-enoyl, n-C14:1) → Phosphatidylglycerol (ditetradec-7-enoyl, n-C14:1) + Phosphate  (periplasm)
   Genes: WP_085791435.1

113. Phosphatidylglycerol phosphate phosphatase (periplasm, n-C16:0), EC 3.1.3.27
   H2O + Phosphatidylglycerophosphate (dihexadecanoyl, n-C16:0) → Phosphatidylglycerol (dihexadecanoyl, n-C16:0) + Phosphate  (periplasm)
   Genes: WP_085791435.1

114. Phosphatidylglycerol phosphate phosphatase (periplasm, n-C16:1), EC 3.1.3.27
   H2O + Phosphatidylglycerophosphate (dihexadec-9-enoyl, n-C16:1) → Phosphatidylglycerol (dihexadec-9-enoyl, n-C16:1) + Phosphate  (periplasm)
   Genes: WP_085791435.1

115. Phosphatidylglycerol phosphate phosphatase (periplasm, n-C18:0), EC 3.1.3.27
   H2O + Phosphatidylglycerophosphate (dioctadecanoyl, n-C18:0) → Phosphatidylglycerol (dioctadecanoyl, n-C18:0) + Phosphate  (periplasm)
   Genes: WP_085791435.1

116. Phosphatidylglycerol phosphate phosphatase (periplasm, n-C18:1), EC 3.1.3.27
   H2O + Phosphatidylglycerophosphate (dioctadec-11-enoyl, n-C18:1) → Phosphatidylglycerol (dioctadec-11-enoyl, n-C18:1) + Phosphate  (periplasm)
   Genes: WP_085791435.1

117. Phospholipase A1 (phosphatidylethanolamine, n-C14:1) (periplasm)
   H2O + Phosphatidylethanolamine (ditetradec-7-enoyl, n-C14:1) → 2-Acyl-sn-glycero-3-phosphoethanolamine (n-C14:1) + H+ + Tetradecenoate (n-C14:1)  (periplasm)

118. Phospholipase A1 (phosphatidylethanolamine, n-C18:0) (periplasm), EC 3.1.1.32
   H2O + Phosphatidylethanolamine (dioctadecanoyl, n-C18:0) → 2-Acyl-sn-glycero-3-phosphoethanolamine (n-C18:0) + H+ + Octadecanoate (n-C18:0)  (periplasm)

119. Phospholipase A2 (phosphatidylethanolamine, n-C12:0) (periplasm)
   H2O + Phosphatidylethanolamine (didodecanoyl, n-C12:0) → 1-Acyl-sn-glycero-3-phosphoethanolamine (n-C12:0) + Dodecanoate (n-C12:0) + H+  (periplasm)

120. Lysophospholipase L1 (2-acylglycerophosphoethanolamine, n-C12:0) (periplasm)
   1-Acyl-sn-glycero-3-phosphoethanolamine (n-C12:0) + H2O → Dodecanoate (n-C12:0) + Sn-Glycero-3-phosphoethanolamine + H+  (periplasm)
   Genes: WP_085792327.1

121. Phospholipase A2 (phosphatidylethanolamine, n-C14:0) (periplasm)
   H2O + Phosphatidylethanolamine (ditetradecanoyl, n-C14:0) → 1-Acyl-sn-glycero-3-phosphoethanolamine (n-C14:0) + H+ + Tetradecanoate (n-C14:0)  (periplasm)

122. Lysophospholipase L1 (2-acylglycerophosphoethanolamine, n-C14:0) (periplasm)
   1-Acyl-sn-glycero-3-phosphoethanolamine (n-C14:0) + H2O → Sn-Glycero-3-phosphoethanolamine + H+ + Tetradecanoate (n-C14:0)  (periplasm)
   Genes: WP_085792327.1

123. Phospholipase A2 (phosphatidylethanolamine, n-C16:0) (periplasm)
   H2O + Phosphatidylethanolamine (dihexadecanoyl, n-C16:0) → 1-Acyl-sn-glycero-3-phosphoethanolamine (n-C16:0) + H+ + Hexadecanoate (n-C16:0)  (periplasm)

124. Lysophospholipase L1 (2-acylglycerophosphoethanolamine, n-C16:0) (periplasm)
   1-Acyl-sn-glycero-3-phosphoethanolamine (n-C16:0) + H2O → Sn-Glycero-3-phosphoethanolamine + H+ + Hexadecanoate (n-C16:0)  (periplasm)
   Genes: WP_085792327.1

125. Phospholipase A2 (phosphatidylethanolamine, n-C16:1) (periplasm)
   H2O + Phosphatidylethanolamine (dihexadec-9enoyl, n-C16:1) → 1-Acyl-sn-glycero-3-phosphoethanolamine (n-C16:1) + H+ + Hexadecenoate (n-C16:1)  (periplasm)

126. Lysophospholipase L1 (2-acylglycerophosphoethanolamine, n-C16:1) (periplasm)
   1-Acyl-sn-glycero-3-phosphoethanolamine (n-C16:1) + H2O → Sn-Glycero-3-phosphoethanolamine + H+ + Hexadecenoate (n-C16:1)  (periplasm)
   Genes: WP_085792327.1

Subsystem: Glycerophospholipid metabolism